Histidine metabolism in endosymbiont of Ridgeia piscesae
Subsystem of EMBL GEMs endosymbiont of Ridgeia piscesae, a genome-scale metabolic model of endosymbiont of Ridgeia piscesae. It holds 10 reactions and 12 genes.
The model file names no subsystems; reactions are grouped by the subsystem or pathway that their identifiers have in BiGG, VMH, KEGG or MetaCyc, so a group may be only a fragment of its pathway.

1. Phosphoribosylpyrophosphate synthetase (PRPPS), EC 2.7.6.1
   ATP + Alpha-D-Ribose 5-phosphate ⇌ AMP + H+ + 5-Phospho-alpha-D-ribose 1-diphosphate  (cytosol)
   Genes: WP_057956152.1

2. ATP phosphoribosyltransferase (ATPPRT), EC 2.4.2.17
   ATP + 5-Phospho-alpha-D-ribose 1-diphosphate → Diphosphate + 1-(5-Phosphoribosyl)-ATP  (cytosol)
   Genes: WP_057955641.1

3. Phosphoribosyl-ATP pyrophosphatase (PRATPP), EC 3.6.1.31
   H2O + 1-(5-Phosphoribosyl)-ATP → H+ + Diphosphate + 1-(5-Phosphoribosyl)-AMP  (cytosol)
   Genes: WP_057955868.1

4. Phosphoribosyl-AMP cyclohydrolase (PRAMPC), EC 3.5.4.19
   H2O + 1-(5-Phosphoribosyl)-AMP → 1-(5-Phosphoribosyl)-5-[(5-phosphoribosylamino)methylideneamino]imidazole-4-carboxamide  (cytosol)
   Genes: WP_057955867.1

5. 1-(5-phosphoribosyl)-5-[(5-phosphoribosylamino)methylideneamino)imidazole-4-carboxamide isomerase (PRMICI), EC 5.3.1.16
   1-(5-Phosphoribosyl)-5-[(5-phosphoribosylamino)methylideneamino]imidazole-4-carboxamide ⇌ 5-[(5-phospho-1-deoxyribulos-1-ylamino)methylideneamino]-1-(5-phosphoribosyl)imidazole-4-carboxamide  (cytosol)
   Genes: WP_057955865.1

6. Imidazole-glycerol-3-phosphate synthase (IG3PS), EC 4.1.3.-
   L-Glutamine + 5-[(5-phospho-1-deoxyribulos-1-ylamino)methylideneamino]-1-(5-phosphoribosyl)imidazole-4-carboxamide → 5-Amino-1-(5-Phospho-D-ribosyl)imidazole-4-carboxamide + D-erythro-1-(Imidazol-4-yl)glycerol 3-phosphate + L-Glutamate + H+  (cytosol)
   Genes: WP_057955864.1 and WP_057955866.1

7. Imidazoleglycerol-phosphate dehydratase (IGPDH), EC 4.2.1.19
   D-erythro-1-(Imidazol-4-yl)glycerol 3-phosphate → H2O + 3-(Imidazol-4-yl)-2-oxopropyl phosphate  (cytosol)
   Genes: WP_057955863.1

8. Histidinol-phosphate transaminase (HSTPT), EC 2.6.1.9
   L-Glutamate + 3-(Imidazol-4-yl)-2-oxopropyl phosphate → 2-Oxoglutarate + L-Histidinol phosphate  (cytosol)
   Genes: WP_057955643.1

9. Histidinol-phosphatase (HISTP), EC 3.1.3.15
   H2O + L-Histidinol phosphate → L-Histidinol + Phosphate  (cytosol)
   Genes: WP_005958801.1 or WP_057955776.1

10. Histidinol dehydrogenase (HISTD), EC 1.1.1.23
   H2O + L-Histidinol + 2 NAD+ → 3 H+ + L-Histidine + 2 NADH  (cytosol)
   Genes: WP_057955642.1